Biotin biosynthesis in Mucilaginibacter aquatilis

Class: Cofactor biosynthesis. Proteins placed by automatic annotation (unreviewed entries).

Sub-pathway: 7,8-diaminononanoate from 8-amino-7-oxononanoate (SAM route)
Step 1 of 1: adenosylmethionine--8-amino-7-oxononanoate transaminase (EC 2.6.1.62). Genes: bioA (GO816_00900, A0A6I4IPB1)
  (8S)-8-amino-7-oxononanoate + S-adenosyl-L-methionine = S-adenosyl-4-methylsulfanyl-2-oxobutanoate + (7R,8S)-7,8-diammoniononanoate [RHEA:16861]

Sub-pathway: biotin from 7,8-diaminononanoate
Step 1 of 2: dethiobiotin synthase (EC 6.3.3.3). Genes: bioD (GO816_18265, A0A6I4ID40)
  (7R,8S)-7,8-diammoniononanoate + CO2 + ATP = (4R,5S)-dethiobiotin + ADP + phosphate + 3 H(+) [RHEA:15805]
  (7R,8S)-8-amino-7-(carboxyamino)nonanoate + ATP = (4R,5S)-dethiobiotin + ADP + phosphate + H(+) [RHEA:63684]
Step 2 of 2: biotin synthase (EC 2.8.1.6). Genes: bioB (GO816_09285, A0A6I4I8C7)
  (4R,5S)-dethiobiotin + (sulfur carrier)-SH + 2 reduced [2Fe-2S]-[ferredoxin] + 2 S-adenosyl-L-methionine = (sulfur carrier)-H + biotin + 2 5'-deoxyadenosine + 2 L-methionine + 2 oxidized [2Fe-2S]-[ferredoxin] [RHEA:22060]
